# Peroxisome - Halolamina sp. CBA1230
KEGG pathway haln04146
Organism: Halolamina sp. CBA1230 (Prokaryotes > Archaea > Methanobacteriota > Halolamina)
Genes are placed on KEGG's reference pathway by orthology. The organism may not use every step.
Only part of this genome's gene assignments is listed here.
Class: Cellular Processes > Transport and catabolism

Peroxisomes are essential organelles that play a key role in redox signalling and lipid homeostasis. They contribute to many crucial metabolic processes such as fatty acid oxidation, biosynthesis of ether lipids and free radical detoxification. The biogenesis of peroxisomes starts with the early peroxins PEX3, PEX16 and PEX19 and proceeds via several steps. The import of membrane proteins into peroxisomes needs PEX19 for recognition, targeting and insertion via docking at PEX3. Matrix proteins in the cytosol are recognized by peroxisomal targeting signals (PTS) and transported to the docking complex at the peroxisomal membrane. Peroxisomes' deficiencies lead to severe and often fatal inherited peroxisomal disorders (PD). PDs are usually classified in two groups. The first group is disorders of peroxisome biogenesis which include Zellweger syndrome, and the second group is single peroxisomal enzyme deficiencies.

## Genes
icd (B4589_010170): isocitrate dehydrogenase (NADP(+)) [K00031; EC 1.1.1.42]
B4589_014240: alanine--glyoxylate aminotransferase family protein [K00830; EC 2.6.1.44, 2.6.1.45, 2.6.1.51]
mvk (B4589_004965): mevalonate kinase [K00869; EC 2.7.1.36]
